Organism: Shewanella livingstonensis. Proteins placed by automatic annotation (unreviewed entries).

Sub-pathway: acetoacetate from (S)-3-hydroxy-3-methylglutaryl-CoA
Step 1 of 1: hydroxymethylglutaryl-CoA lyase (EC 4.1.3.4). Genes: EGC82_15560 (A0A3G8LZ65)
  (3S)-3-hydroxy-3-methylglutaryl-CoA = acetoacetate + acetyl-CoA [RHEA:24404]

Pathway: (S)-3-hydroxy-3-methylglutaryl-CoA degradation (metabolic intermediate metabolism) in Shewanella livingstonensis.
